A KEGG organism pathway
Organism: Archaeoglobus veneficus (Prokaryotes > Archaea > Methanobacteriota > Archaeoglobus)
The steps and any description are KEGG's general ones. This genome's genes are matched to them by orthology.

Genes:
- Arcve_2034: anthranilate synthase component I [K01657; EC 4.1.3.27]
- Arcve_2033: glutamine amidotransferase of anthranilate synthase [K01658; EC 4.1.3.27]
- Arcve_0045: Extracellular ligand-binding receptor [K01999]
- Arcve_1941: Extracellular ligand-binding receptor [K01999]
- Arcve_1009: extracellular ligand-binding receptor [K01999]
- Arcve_0818: Extracellular ligand-binding receptor [K01999]
- Arcve_1942: ABC-type transporter, integral membrane subunit [K01997]
- Arcve_1007: ABC-type transporter, integral membrane subunit [K01997]
- Arcve_0817: ABC-type transporter, integral membrane subunit [K01997]
- Arcve_1008: ABC-type transporter, integral membrane subunit [K01998]
- Arcve_0816: ABC-type transporter, integral membrane subunit [K01998]
- Arcve_1943: ABC-type transporter, integral membrane subunit [K01998]
- Arcve_1940: Monosaccharide-transporting ATPase [K01995]
- Arcve_1005: Sulfate-transporting ATPase [K01995]
- Arcve_0819: Phosphonate-transporting ATPase [K01995]
- Arcve_1010: Phosphonate-transporting ATPase [K01996]
- Arcve_0820: Phosphate-transporting ATPase [K01996]
- Arcve_1939: Phosphonate-transporting ATPase [K01996]
- Arcve_1006: Long-chain-fatty-acid--CoA ligase [K01897; EC 6.2.1.3]
- Arcve_1981: ABC-type transporter, periplasmic subunit [K02035]
- Arcve_1645: ABC-type transporter, periplasmic subunit [K02035]
- Arcve_1644: ABC-type transporter, integral membrane subunit [K02033]
- Arcve_1980: ABC-type transporter, integral membrane subunit [K02033]
- Arcve_1643: ABC-type transporter, integral membrane subunit [K02034]
- Arcve_1979: ABC-type transporter, integral membrane subunit [K02034]
- Arcve_1978: oligopeptide/dipeptide ABC transporter, ATPase subunit [K02031]
- Arcve_1640: oligopeptide/dipeptide ABC transporter, ATPase subunit [K02031]
- Arcve_0962: preprotein translocase, SecY subunit [K03076]
- Arcve_1767: signal recognition particle-docking protein FtsY [K03110]
- Arcve_1233: Signal recognition 54 kDa protein [K03106; EC 3.6.5.4]

Name of this pathway: Quorum sensing - Archaeoglobus veneficus
KEGG pathway ave02024
Class: Cellular Processes > Cellular community - prokaryotes

Quorum sensing (QS) is a regulatory system that allows bacteria to share information about cell density and adjust gene expression accordingly. All QS bacteria produce and release chemical signal molecules called autoinducers (AIs) that increase in concentration as a function of cell density. The most commonly studied AIs belong to one of the following three categories: acylated homoserine lactones, also referred to as AI-1, used by Gram-negative bacteria; peptide signals, used by Gram-positive bacteria; and AI-2, used by both Gram-negative and Gram-positive bacteria. QS can be divided into at least 4 steps: production of AIs by the bacterial cell; release of AIs, either actively or passively, into the surrounding environment; recognition of AIs by specific receptors; and leading to changes in gene regulation once they exceed a threshold concentration. The processes controlled by QS include virulence, competence, conjugation, antibiotic production, motility, sporulation, and biofilm formation.
